Organism: Hymenobacter qilianensis. Proteins placed by automatic annotation (unreviewed entries).

Sub-pathway: 3-deoxy-D-manno-octulosonate from D-ribulose 5-phosphate
Step 2 of 3: 3-deoxy-8-phosphooctulonate synthase (EC 2.5.1.55). Genes: kdsA (H9L05_12435, A0A7H0GRN7)
  D-arabinose 5-phosphate + phosphoenolpyruvate + H2O = 3-deoxy-alpha-D-manno-2-octulosonate-8-phosphate + phosphate [RHEA:14053]

Pathway: 3-deoxy-D-manno-octulosonate biosynthesis (carbohydrate biosynthesis) in Hymenobacter qilianensis.
